Alpha-ribazole biosynthesis in Photorhabdus cinerea

Class: Nucleoside biosynthesis. Proteins placed by automatic annotation (unreviewed entries).

Sub-pathway: alpha-ribazole from 5,6-dimethylbenzimidazole
Step 1 of 2: nicotinate-nucleotide--dimethylbenzimidazole phosphoribosyltransferase (EC 2.4.2.21). Genes: cobT (C5469_16100, A0A7X5QFW6)
  5,6-dimethylbenzimidazole + nicotinate beta-D-ribonucleotide = alpha-ribazole 5'-phosphate + nicotinate + H(+) [RHEA:11196]
